Bacterial chemotaxis - Piscirickettsia salmonis
KEGG pathway psal02030
Organism: Piscirickettsia salmonis (Prokaryotes > Bacteria > other Gammaproteobacteria > Piscirickettsia)
Projected from a reference pathway through KEGG orthologs, so not all of it need apply to this organism.
Class: Cellular Processes > Cell motility

[Interactions and regulation (reference wiring, genes placed by orthology)]
- PSLF89_1095 [mcp] group (PSLF89_1095 [mcp], PSLF89_1905 [mcp], PSLF89_1725 [mcp], PSLF89_1808 [mcp], PSLF89_2140 [mcp], PSLF89_872 [mcp], PSLF89_903 [mcp], PSLF89_922 [mcp], PSLF89_434 [mcp], PSLF89_402 [mcp]) activates the complex of PSLF89_1182 [cheW]/PSLF89_04160 [cheW]/PSLF89_1586 [cheW] + PSLF89_2124 [cheA].
- PSLF89_2124 [cheA] activates PSLF89_1181 [cheY] group (PSLF89_1181 [cheY], PSLF89_1595 [cheY], PSLF89_2122 [cheY], PSLF89_3124 [cheY]) and PSLF89_2348 [cheV] group (PSLF89_2348 [cheV], PSLF89_2271 [cheV], PSLF89_2366 [cheV], PSLF89_2776 [cheV], PSLF89_3101 [cheV], PSLF89_648 [cheV]) by phosphorylation.
- PSLF89_1181 [cheY] group acts indirectly on the complex of PSLF89_2112 [fliN] + PSLF89_2179 [fliM] + PSLF89_885 [fliG].
- The complex of PSLF89_2112 [fliN] + PSLF89_2179 [fliM] + PSLF89_885 [fliG] acts indirectly on the complex of PSLF89_2680 [motA] + PSLF89_2679 [motB].
- PSLF89_2123 [cheZ] inhibits PSLF89_1181 [cheY] group by dephosphorylation.
- PSLF89_2112 [fliN] inhibits PSLF89_1181 [cheY] group by dephosphorylation.

[Genes]
- PSLF89_1095: chemotaxis protein [K03406]
- PSLF89_1905: chemotaxis protein [K03406]
- PSLF89_1725: chemotaxis protein [K03406]
- PSLF89_1808: chemotaxis protein [K03406]
- PSLF89_2140: chemotaxis protein [K03406]
- PSLF89_872: chemotaxis protein [K03406]
- PSLF89_903: chemotaxis protein [K03406]
- PSLF89_922: chemotaxis protein [K03406]
- PSLF89_434: chemotaxis protein [K03406]
- PSLF89_402: chemotaxis protein [K03406]
- PSLF89_2124: chemotaxis protein CheA [K03407; EC 2.7.13.3]
- PSLF89_1182: hypothetical protein [K03408]
- PSLF89_04160: hypothetical protein [K03408]
- PSLF89_1586: chemotaxis protein CheW [K03408]
- PSLF89_1181: hypothetical protein [K03413]
- PSLF89_1595: hypothetical protein [K03413]
- PSLF89_2122: histidine kinase [K03413]
- PSLF89_3124: hypothetical protein [K03413]
- PSLF89_2123: chemotaxis protein CheZ [K03414]
- PSLF89_2348: response regulator [K03415]
- PSLF89_2271: response regulator [K03415]
- PSLF89_2366: response regulator [K03415]
- PSLF89_2776: chemotaxis protein CheW [K03415]
- PSLF89_3101: response regulator [K03415]
- PSLF89_648: chemotaxis protein CheW [K03415]
- PSLF89_885: flagellar motor switch protein FliG [K02410]
- PSLF89_2179: flagellar motor switch protein FliM [K02416]
- PSLF89_2112: flagellar motor switch protein FliN [K02417]
- PSLF89_2680: flagellar motor protein PomA [K02556]
- PSLF89_2679: flagellar motor protein MotB [K02557]
